A KEGG organism pathway
Organism: Candidatus Planktophila sulfonica (Prokaryotes > Bacteria > Actinomycetota > Planktophila)
Projected from a reference pathway through KEGG orthologs, so not all of it need apply to this organism.

## Genes
  A1sIA56_06335: endonuclease III [K10773; EC 3.2.2.-, 4.2.99.18]
  A1sIA56_03390: uracil-DNA glycosylase [K03648; EC 3.2.2.27]
  A1sIA56_06045: A/G-specific adenine glycosylase [K03575; EC 3.2.2.31]
  A1sIA56_02145: formamidopyrimidine-DNA glycosylase [K10563; EC 3.2.2.23, 4.2.99.18]
  A1sIA56_04900: DNA-3-methyladenine glycosylase II [K01247; EC 3.2.2.21]
  A1sIA56_00715: uracil-DNA glycosylase [K21929; EC 3.2.2.27]
  A1sIA56_02555: deoxyribonuclease IV [K01151; EC 3.1.21.2]
  A1sIA56_01930: DNA ligase (NAD+) [K01972; EC 6.5.1.2]

The pathway described above: Base excision repair - Candidatus Planktophila sulfonica
KEGG pathway psuf03410
Class: Genetic Information Processing > Replication and repair

Base excision repair (BER) is the predominant DNA damage repair pathway for the processing of small base lesions, derived from oxidation and alkylation damages. BER is normally defined as DNA repair initiated by lesion-specific DNA glycosylases and completed by either of the two sub-pathways: short-patch BER where only one nucleotide is replaced and long-patch BER where 2-13 nucleotides are replaced. Each sub-pathway of BER relies on the formation of protein complexes that assemble at the site of the DNA lesion and facilitate repair in a coordinated fashion. This process of complex formation appears to provide an increase in specificity and efficiency to the BER pathway, thereby facilitating the maintenance of genome integrity by preventing the accumulation of highly toxic repair intermediates.
